Integrated stress response (ISR) signaling pathway - Litorilituus sediminis
KEGG pathway lsd04156
Organism: Litorilituus sediminis (Prokaryotes > Bacteria > other Gammaproteobacteria > Litorilituus)
Projected from a reference pathway through KEGG orthologs, so not all of it need apply to this organism.
Only part of this genome's gene assignments is listed here.
Class: Cellular Processes > Cell growth and death

Genes:
  dnaK (EMK97_17440): molecular chaperone DnaK [K04043]
  groL (EMK97_08540): chaperonin GroEL [K04077; EC 5.6.1.7]
  htpG (EMK97_06140): molecular chaperone HtpG [K04079]
